Organism: Ascochyta lentis. Proteins placed by automatic annotation (unreviewed entries).

Sub-pathway: L-homocysteine from S-adenosyl-L-homocysteine
Step 1 of 1: adenosylhomocysteinase (EC 3.13.2.1). Genes: EKO04_005915 (A0A8H7J5P4)
  S-adenosyl-L-homocysteine + H2O = L-homocysteine + adenosine [RHEA:21708]

Pathway: L-homocysteine biosynthesis (amino-acid biosynthesis) in Ascochyta lentis.
